A KEGG organism pathway
Organism: Radiobacillus deserti (Prokaryotes > Bacteria > Bacilli > Radiobacillus)
Genes are placed on KEGG's reference pathway by orthology. The organism may not use every step.

[Reactions]
L-Aspartate => 4-Phospho-L-aspartate. ATP + L-Aspartate <=> ADP + 4-Phospho-L-aspartate (R00480, EC 2.7.2.4). Catalysed by aspartate kinase: dapG (FN924_08615), FN924_10345.
Sulfate => Adenylyl sulfate. ATP + Sulfate <=> Diphosphate + Adenylyl sulfate (R00529, EC 2.7.7.4). Catalysed by sulfate adenylyltransferase: sat (FN924_12195), sat (FN924_04675).
Pyruvate + L-Aspartate 4-semialdehyde => (2S,4S)-4-Hydroxy-2,3,4,5-tetrahydrodipicolinate. L-Aspartate 4-semialdehyde + Pyruvate <=> (2S,4S)-4-Hydroxy-2,3,4,5-tetrahydrodipicolinate + H2O (R10147, EC 4.3.3.7). Catalysed by 4-hydroxy-tetrahydrodipicolinate synthase: dapA (FN924_08620), dapA (FN924_09270).
(2S,4S)-4-Hydroxy-2,3,4,5-tetrahydrodipicolinate => 2,3,4,5-Tetrahydrodipicolinate. 2,3,4,5-Tetrahydrodipicolinate + NAD+ + H2O <=> (2S,4S)-4-Hydroxy-2,3,4,5-tetrahydrodipicolinate + NADH + H+ (R04198, EC 1.17.1.8). Catalysed by 4-hydroxy-tetrahydrodipicolinate reductase: FN924_09760.
(2S,4S)-4-Hydroxy-2,3,4,5-tetrahydrodipicolinate => 2,3,4,5-Tetrahydrodipicolinate. 2,3,4,5-Tetrahydrodipicolinate + NADP+ + H2O <=> (2S,4S)-4-Hydroxy-2,3,4,5-tetrahydrodipicolinate + NADPH + H+ (R04199, EC 1.17.1.8). Catalysed by 4-hydroxy-tetrahydrodipicolinate reductase: FN924_09760.

[Other genes on the map]
asd (FN924_08610): aspartate-semialdehyde dehydrogenase [K00133; EC 1.2.1.11]

Name of this pathway: Monobactam biosynthesis - Radiobacillus deserti
KEGG pathway aqt00261
Class: Metabolism > Biosynthesis of other secondary metabolites
